Organism: Porphyromonas circumdentaria. Proteins placed by automatic annotation (unreviewed entries).

Sub-pathway: L-leucine from 3-methyl-2-oxobutanoate
Step 4 of 4: branched-chain-amino-acid transaminase (EC 2.6.1.42). Genes: SAMN02745171_00107 (A0A1T4KM86)
  L-leucine + 2-oxoglutarate = 4-methyl-2-oxopentanoate + L-glutamate [RHEA:18321]
  L-valine + 2-oxoglutarate = 3-methyl-2-oxobutanoate + L-glutamate [RHEA:24813]
  L-isoleucine + 2-oxoglutarate = (S)-3-methyl-2-oxopentanoate + L-glutamate [RHEA:24801]

Pathway: L-leucine biosynthesis (amino-acid biosynthesis) in Porphyromonas circumdentaria.
